EMBL GEMs Flavobacterium beibuense F44 8: Amino acids and related molecules
Organism: Flavobacterium beibuense F44 8
12 reactions and 6 genes.
The model file names no subsystems; reactions are grouped by the subsystem or pathway that their identifiers have in BiGG, VMH, KEGG or MetaCyc, so a group may be only a fragment of its pathway.

- (R)-2,3-Dihydroxy-3-methylpentanoate -> H2O + R 2 Oxo 3 methylpentanoate in the cytosol. Dihydroxy acid dehydratase  2 3 dihydroxy 3 methylpentanoate, no gene assigned.
- H2O + L-Isoleucine + NAD+ <-> H+ + NADH + Ammonium + R 2 Oxo 3 methylpentanoate in the cytosol. Isoleucine dehydrogenase (EC 1.4.1.20, 1.4.1.9), encoded by WP_035132025.1.
- L-Glutamine + 5-[(5-phospho-1-deoxyribulos-1-ylamino)methylideneamino]-1-(5-phosphoribosyl)imidazole-4-carboxamide -> 5-Amino-1-(5-Phospho-D-ribosyl)imidazole-4-carboxamide + D-erythro-1-(Imidazol-4-yl)glycerol 3-phosphate + L-Glutamate + 2 H+ in the cytosol. Imidazole glycerol 3 phosphate synthase (EC 2.4.2.-, 4.1.3.-, 4.3.2.), encoded by WP_035134342.1.
- CoA + NAD+ + S Methylmalonate semialdehyde -> CO2 + NADH + Propanoyl-CoA in the cytosol. Methylmalonate semialdehyde dehydrogenase  acylating, no gene assigned.
- Carbamoyl phosphate + L Ornithine <-> L-Citrulline + H+ + Phosphate in the cytosol. Ornithine carbamoyltransferase (EC 2.1.3.3), encoded by WP_035131912.1.
- H2O + S-Ribosyl-L-homocysteine -> L-Homocysteine + D-Ribose in the cytosol. 5 deoxyribos 5 ylhomocysteinase (EC 4.4.1.21), no gene assigned.
- O-Succinyl-L-homoserine + Methanethiol -> H+ + L-Methionine + Succinate in the cytosol. O succinylhomoserine lyase  methanethiol (EC 4.2.99.9), no gene assigned.
- Hydrogen peroxide + L-Methionine -> H2O + L methionine R oxide in the cytosol. L methionine R oxide  H2O2, encoded by WP_035136265.1.
- Reduced thioredoxin + L methionine R oxide -> H2O + L-Methionine + Oxidized thioredoxin in the cytosol. L methionine R oxide reductase  trdrd, encoded by WP_035136265.1.
- Hydrogen peroxide + L-Methionine -> H2O + L Methionine S oxide in the cytosol. L methionine S oxide reductase  H2O2, encoded by WP_035131277.1.
- Reduced thioredoxin + L Methionine S oxide -> H2O + L-Methionine + Oxidized thioredoxin in the cytosol. L methionine S oxide reductase  trdrd (EC 1.8.4.13, 1.8.4.14), encoded by WP_035131277.1.
- L-Cysteine + H2O -> H+ + Hydrogen sulfide + Ammonium + Pyruvate in the cytosol. Tryptophanase  L cysteine (EC 4.4.1.1, 4.4.1.28, 4.4.1.8), encoded by WP_035133177.1.